Isopentenyl diphosphate biosynthesis via DXP pathway in Taraxacum kok-saghyz

Class: Isoprenoid biosynthesis. Proteins placed by automatic annotation (unreviewed entries).

Sub-pathway: isopentenyl diphosphate from 1-deoxy-D-xylulose 5-phosphate
Step 1 of 6: 1-deoxy-D-xylulose-5-phosphate reductoisomerase (EC 1.1.1.267). Genes: DXR1 (A0A0Y0D2F1)
  2-C-methyl-D-erythritol 4-phosphate + NADP(+) = 1-deoxy-D-xylulose 5-phosphate + NADPH + H(+) [RHEA:13717]
Step 4 of 6: 2-C-methyl-D-erythritol 2,4-cyclodiphosphate synthase (EC 4.6.1.12). Genes: MDS1 (A0A0Y0BVX9)
  4-CDP-2-C-methyl-D-erythritol 2-phosphate = 2-C-methyl-D-erythritol 2,4-cyclic diphosphate + CMP [RHEA:23864]
